Organism: Maribacter cobaltidurans B1, genome GCF_002269385.1 (Bacteroidota); 3 of 7 orthologous groups of one pathway present.

- NrdD, Anaerobic ribonucleoside-triphosphate reductase (COG1328; EC 1.1.98.6): CJ263_RS16460 (WP_094998267.1, 424 aa)
  a ribonucleoside 5'-triphosphate + formate + H(+) = a 2'-deoxyribonucleoside 5'-triphosphate + CO2 + H2O
- Dut, dUTP pyrophosphatase (dUTPase) (COG0756; EC 3.6.1.23): CJ263_RS07890 (WP_094996772.1, 144 aa)
  dUTP + H2O = dUMP + diphosphate + H(+)
- ThyA, Thymidylate synthase (COG0207; EC 2.1.1.45): CJ263_RS13045 (WP_094997674.1, 274 aa)
  dUMP + (6R)-5,10-methylene-5,6,7,8-tetrahydrofolate = 7,8-dihydrofolate + dTMP
Not found in this genome: Dcd (COG0717), Dut2 (COG4508), ThyX (COG1351), Tmk (COG0125)

Pathway or system: Thymidylate biosynthesis.
